# Natural killer cell mediated cytotoxicity - Papio anubis (olive baboon)
KEGG pathway panu04650
Organism: Papio anubis (olive baboon) (Eukaryotes > Animals > Mammals > Primates)
Projected from a reference pathway through KEGG orthologs, so not all of it need apply to this organism.
Class: Organismal Systems > Immune system

Interactions and regulation (reference wiring, genes placed by orthology)
The complex of KLRD1 + KLRC1 activates PTPN6 and PTPN11.
PTPN11 inhibits VAV1/VAV2/VAV3, LCP2 and LAT/LAT2 by dephosphorylation.
LCP2 activates GRB2.
GRB2 activates SOS2/SOS1.
SOS2/SOS1 activates HRAS/KRAS/NRAS.
HRAS/KRAS/NRAS activates BRAF/RAF1/ARAF.
BRAF/RAF1/ARAF activates MAP2K1/MAP2K2 by phosphorylation.
MAP2K1/MAP2K2 activates MAPK3/MAPK1 by phosphorylation.
MAPK3/MAPK1 acts indirectly on CSF2 and IFNG.
IFNG activates IFNGR1/IFNGR2 and IFNAR1 group (IFNAR1, IFNAR2, IFNGR1, IFNGR2).
IFNAR1 group acts indirectly on TNFSF10.
TNFSF10 activates TNFRSF10B/TNFRSF10A.
VAV1/VAV2/VAV3 activates RAC1/RAC2/RAC3.
RAC1/RAC2/RAC3 activates PAK1.
PAK1 activates MAP2K1/MAP2K2 by phosphorylation.
LAT/LAT2 activates GRB2.
PTPN6 inhibits VAV1/VAV2/VAV3, LCP2 and LAT/LAT2 by dephosphorylation.
ICAM1/ICAM2 activates the complex of ITGAL + ITGB2.
ICAM1/ICAM2 activates the complex of ITGB2 + ITGAL.
The complex of ITGB2 + ITGAL activates PTK2B and VAV1/VAV2/VAV3.
PTK2B activates RAC1/RAC2/RAC3.
LCK activates TYROBP by phosphorylation.
TYROBP activates 101008565 [ZAP70]/116270368 [ZAP70] and SYK.
TYROBP binds the complex of KLRD1 + 101002253 [KLRC2_3] and NCR2.
SYK activates PIK3CD group (PIK3CD, PIK3CA, PIK3CB, PIK3R1, PIK3R3, PIK3R2) and SHC1 group (SHC1, SHC3, 101006054 [SHC2], 101014651 [SHC4], 116272720 [SHC4], 116272724 [SHC4], 116272729 [SHC4], 116272733 [SHC4], 116272789 [SHC4]).
SYK activates LCP2, LAT/LAT2 and LAT by phosphorylation.
SHC1 group activates GRB2.
PIK3CD group activates RAC1/RAC2/RAC3.
LAT activates GRB2 and PLCG1/PLCG2.
101008565 [ZAP70]/116270368 [ZAP70] activates PIK3CD group and SHC1 group.
101008565 [ZAP70]/116270368 [ZAP70] activates LCP2, LAT/LAT2 and LAT by phosphorylation.
SH3BP2 binds VAV1/VAV2/VAV3 and PLCG1/PLCG2.
PLCG1/PLCG2 activates VAV1/VAV2/VAV3.
101004461 [IGH] activates FCGR3A.
FYN activates TYROBP, FCER1G and CD247 by phosphorylation.
CD247 activates 101008565 [ZAP70]/116270368 [ZAP70] and SYK.
CD247 binds NCR1 and FCGR3A.
FCER1G activates 101008565 [ZAP70]/116270368 [ZAP70] and SYK.
FCER1G binds NCR1 and FCGR3A.
MICB/108585415 [MIC] activates KLRK1.
ULBP3 group (ULBP3, 101017701 [ULBP], 103883952 [ULBP], 110740452 [ULBP]) activates KLRK1.
CD48 activates CD244.
CD244 activates SH2D1B, SH2D1A and LAT.
SH2D1A activates FYN.
FYN activates CD244 by phosphorylation.
HCST activates PLCG1/PLCG2, PIK3CD group and GRB2.
HCST binds KLRK1.
PPP3CA group (PPP3CA, PPP3CB, PPP3CC, PPP3R2, PPP3R1) activates NFATC2/NFATC1 by dephosphorylation.
NFATC2/NFATC1 acts indirectly on CSF2.
IFNG group (IFNG, IFNB1, 101016516 [IFNA], 101017918 [IFNA], 101018287 [IFNA], 101018652 [IFNA], 101019008 [IFNA], 101019380 [IFNA], 101021706 [IFNA], 101023118 [IFNA], 101023828 [IFNA], 116270026 [IFNA]) activates IFNAR1 group.
101000503 [GZMB] activates CASP3 and BID.

Genes
PIK3CD (101002278): LOW QUALITY PROTEIN: phosphatidylinositol 4,5-bisphosphate 3-kinase catalytic subunit delta isoform [K00922; EC 2.7.1.153]
PIK3CA (101004976): phosphatidylinositol 4,5-bisphosphate 3-kinase catalytic subunit alpha isoform isoform X1 [K00922; EC 2.7.1.153]
PIK3CB (101008699): phosphatidylinositol 4,5-bisphosphate 3-kinase catalytic subunit beta isoform isoform X1 [K00922; EC 2.7.1.153]
PLCG1 (101012165): 1-phosphatidylinositol 4,5-bisphosphate phosphodiesterase gamma-1 isoform X2 [K01116; EC 3.1.4.11]
101000503: granzyme B [K01353; EC 3.4.21.79]
CASP3 (101023728): caspase-3 isoform X2 [K02187; EC 3.4.22.56]
PIK3R1 (100510873): phosphatidylinositol 3-kinase regulatory subunit alpha isoform X4 [K02649]
PIK3R3 (101002971): phosphatidylinositol 3-kinase regulatory subunit gamma isoform X1 [K02649]
PIK3R2 (101009981): phosphatidylinositol 3-kinase regulatory subunit beta [K02649]
PRKCA (101016532): protein kinase C alpha type isoform X4 [K02677; EC 2.7.11.13]
HRAS (101002992): GTPase HRas isoform X2 [K02833]
SOS2 (101003749): son of sevenless homolog 2 isoform X1 [K03099]
SOS1 (101022024): son of sevenless homolog 1 isoform X1 [K03099]
PPP3CA (101024785): serine/threonine-protein phosphatase 2B catalytic subunit alpha isoform isoform X1 [K04348; EC 3.1.3.16]
PPP3CB (101025310): serine/threonine-protein phosphatase 2B catalytic subunit beta isoform isoform X4 [K04348; EC 3.1.3.16]
PPP3CC (101026693): serine/threonine-protein phosphatase 2B catalytic subunit gamma isoform isoform X4 [K04348; EC 3.1.3.16]
GRB2 (101002675): growth factor receptor-bound protein 2 [K04364]
BRAF (101022780): serine/threonine-protein kinase B-raf isoform X1 [K04365; EC 2.7.11.1]
RAF1 (101009029): RAF proto-oncogene serine/threonine-protein kinase isoform X1 [K04366; EC 2.7.11.1]
MAP2K1 (101008394): dual specificity mitogen-activated protein kinase kinase 1 isoform X1 [K04368; EC 2.7.12.2]
MAP2K2 (101004074): dual specificity mitogen-activated protein kinase kinase 2 isoform X1 [K04369; EC 2.7.12.2]
MAPK3 (101006756): mitogen-activated protein kinase 3 isoform X1 [K04371; EC 2.7.11.24]
MAPK1 (101012041): mitogen-activated protein kinase 1 [K04371; EC 2.7.11.24]
FASLG (101000210): tumor necrosis factor ligand superfamily member 6 [K04389]
RAC1 (101003935): ras-related C3 botulinum toxin substrate 1 isoform X1 [K04392]
PAK1 (101013880): serine/threonine-protein kinase PAK 1 isoform X1 [K04409; EC 2.7.11.1]
NFATC1 (100997330): nuclear factor of activated T-cells, cytoplasmic 1 [K04446]
IFNG (100126724): interferon gamma precursor [K04687]
TNFSF10 (101016626): tumor necrosis factor ligand superfamily member 10 [K04721]
TNFRSF10B (101002483): tumor necrosis factor receptor superfamily member 10B isoform X2 [K04722]
TNFRSF10A (101004108): tumor necrosis factor receptor superfamily member 10A isoform X1 [K04722]
BID (101008656): BH3-interacting domain death agonist isoform X1 [K04726]
IFNAR1 (100137245): interferon alpha/beta receptor 1 [K05130]
IFNAR2 (100137545): interferon alpha/beta receptor 2 precursor [K05131]
IFNGR1 (101000704): interferon gamma receptor 1 isoform X1 [K05132]
IFNGR2 (100137246): interferon gamma receptor 2 precursor [K05133]
101016516: interferon alpha [K05414]
101017918: interferon alpha [K05414]
101018287: interferon alpha [K05414]
101018652: interferon alpha [K05414]
101019008: interferon alpha [K05414]
101019380: interferon alpha [K05414]
101021706: interferon alpha [K05414]
101023118: interferon alpha [K05414]
101023828: interferon alpha [K05414]
116270026: interferon alpha [K05414]
IFNB1 (101024523): interferon beta [K05415]
CSF2 (100126743): granulocyte-macrophage colony-stimulating factor precursor [K05427]
PTPN6 (100999491): tyrosine-protein phosphatase non-receptor type 6 isoform X3 [K05697; EC 3.1.3.48]
FYN (101003717): tyrosine-protein kinase Fyn isoform X1 [K05703; EC 2.7.10.2]
ITGAL (101022225): integrin alpha-L isoform X1 [K05718]
VAV1 (101009516): proto-oncogene vav isoform X1 [K05730]
VAV2 (101015074): guanine nucleotide exchange factor VAV2 isoform X7 [K05730]
VAV3 (101022961): guanine nucleotide exchange factor VAV3 isoform X6 [K05730]
SYK (101024880): tyrosine-protein kinase SYK isoform X6 [K05855; EC 2.7.10.2]
LCK (101006803): tyrosine-protein kinase Lck isoform X1 [K05856; EC 2.7.10.2]
PLCG2 (101004091): 1-phosphatidylinositol 4,5-bisphosphate phosphodiesterase gamma-2 isoform X1 [K05859; EC 3.1.4.11]
PTK2B (101023887): protein-tyrosine kinase 2-beta isoform X1 [K05871; EC 2.7.10.2]
PPP3R2 (101004981): calcineurin subunit B type 2 [K06268]
PPP3R1 (103877032): calcineurin subunit B type 1 [K06268]
SHC1 (101001939): SHC-transforming protein 1 isoform X2 [K06279]
CD247 (100126746): T-cell surface glycoprotein CD3 zeta chain precursor [K06453]
FCGR3A (100126738): low affinity immunoglobulin gamma Fc region receptor III precursor [K06463]
ITGB2 (101014955): integrin beta-2 isoform X3 [K06464]
CD48 (101023800): CD48 antigen isoform X1 [K06479]
ICAM1 (101021731): intercellular adhesion molecule 1 [K06490]
KLRD1 (101012399): killer cell lectin-like receptor subfamily D member 1 [K06516]
ICAM2 (101000113): intercellular adhesion molecule 2 [K06523]
KLRC1 (100126720): killer cell lectin-like receptor subfamily C1 [K06541]
CD244 (101024851): natural killer cell receptor 2B4 [K06582]
KLRK1 (100126736): killer cell lectin-like receptor subfamily K member 1 [K06728]
NCR1 (101009754): natural cytotoxicity triggering receptor 1 [K06741]
NCR2 (100137205): natural cytotoxicity triggering receptor 2 [K06742]
101004461: immunoglobulin heavy chain [K06856]
PTPN11 (101008549): tyrosine-protein phosphatase non-receptor type 11 isoform X1 [K07293; EC 3.1.3.48]
101008565: tyrosine-protein kinase ZAP-70 [K07360; EC 2.7.10.2]
116270368: tyrosine-protein kinase ZAP-70 [K07360; EC 2.7.10.2]
LCP2 (101017970): lymphocyte cytosolic protein 2 [K07361]
LAT (100998726): linker for activation of T-cells family member 1 isoform X1 [K07362]
PRF1 (101015146): perforin-1 [K07818]
KRAS (101017528): GTPase KRas isoform X2 [K07827]
NRAS (101026253): GTPase NRas isoform X2 [K07828]
RAC2 (101016465): ras-related C3 botulinum toxin substrate 2 isoform X1 [K07860]
RAC3 (101011983): ras-related C3 botulinum toxin substrate 3 isoform X2 [K07861]
FCER1G (101004255): high affinity immunoglobulin epsilon receptor subunit gamma [K07983]
SH3BP2 (101004588): SH3 domain-binding protein 2 [K07984]
MICB (101015094): MHC class I-related protein [K07985]
108585415: MHC class I-related protein [K07985]
ULBP3 (101016646): UL16-binding protein 3 isoform X2 [K07986]
101017701: UL16-binding protein 2 [K07986]
103883952: UL16-binding protein 1 isoform X2 [K07986]
110740452: UL16-binding protein 3-like [K07986]
HCST (101014986): hematopoietic cell signal transducer [K07988]
SH2D1B (101016361): SH2 domain-containing protein 1B [K07989]
SH2D1A (101025169): SH2 domain-containing protein 1A [K07990]
TYROBP (101015351): TYRO protein tyrosine kinase binding protein [K07992]
ARAF (101019640): serine/threonine-protein kinase A-Raf [K08845; EC 2.7.11.1]
NFATC2 (101002848): nuclear factor of activated T-cells, cytoplasmic 2 isoform X2 [K17332]
101006054: SHC-transforming protein 2 [K17447]
SHC3 (101024393): SHC-transforming protein 3 [K17448]
101014651: SHC-transforming protein 4 [K17449]
116272720: SHC-transforming protein 4 [K17449]
116272724: SHC-transforming protein 4 [K17449]
116272729: SHC-transforming protein 4 [K17449]
116272733: SHC-transforming protein 4 [K17449]
116272789: SHC-transforming protein 4 [K17449]
PRKCB (101009865): protein kinase C beta type isoform X1 [K19662; EC 2.7.11.13]
PRKCG (100137333): protein kinase C gamma type [K19663; EC 2.7.11.13]
101002253: killer cell lectin-like receptor subfamily C2/3 [K24233]
LAT2 (101015900): linker for activation of T-cells family member 2 [K26356]
